Organism: Solanum lycopersicum
Source: MapMan bin assignment (PLAZA 5.0)

Component VPS23 (2):
LOC101266551, LOC101267950

Component VPS28 (2):
- LOC101255562 (vacuolar protein sorting-associated protein 28 homolog 2-like)
- LOC101258121 (vacuolar protein sorting-associated protein 28 homolog 2)

Component VPS37 (2):
- LOC101266470 (vacuolar protein-sorting-associated protein 37 homolog 1)
- LOC101261084 (vacuolar protein-sorting-associated protein 37 homolog 1)

Auxiliary VPS23-interacting component SH3P2 (2):
- LOC101244533 (BAR and SH3 domain-containing protein)
- LOC101264340 (SH3 domain-containing protein 2)

MapMan bin: Vesicle trafficking > endocytic trafficking > ESCRT-mediated sorting > ESCRT-I complex
Identifier: 22.4.1.1
Parent bin: Vesicle trafficking > endocytic trafficking > ESCRT-mediated sorting
Child terms with annotated genes: Vesicle trafficking > endocytic trafficking > ESCRT-mediated sorting > ESCRT-I complex > component VPS23 (2); Vesicle trafficking > endocytic trafficking > ESCRT-mediated sorting > ESCRT-I complex > component VPS28 (2); Vesicle trafficking > endocytic trafficking > ESCRT-mediated sorting > ESCRT-I complex > component VPS37 (2); Vesicle trafficking > endocytic trafficking > ESCRT-mediated sorting > ESCRT-I complex > auxiliary VPS23-interacting component SH3P2 (2)
